# Cell wall organisation > lignin > monolignol biosynthesis > ferulate 5-hydroxylase (F5H)

Organism: Zea mays
Source: MapMan bin assignment (MapMan store resource 537)

Genes assigned to this bin (1):
- LOC100273589 (putative cytochrome P450 superfamily protein)

Identifier: 21.6.1.6
Parent bin: Cell wall organisation > lignin > monolignol biosynthesis
